Organism: Medicago truncatula
Source: MapMan bin assignment (PLAZA 5.0)

Genes assigned to this bin (2):
- Medtr4g064110
- Medtr7g061830

MapMan bin: Lipid metabolism > lipid trafficking > endoplasmic reticulum-plasma membrane lipid transfer > lipid transfer protein (ORP3a)
Identifier: 5.8.1.1
Parent bin: Lipid metabolism > lipid trafficking > endoplasmic reticulum-plasma membrane lipid transfer
